Pathway: RNA degradation - Parasphingorhabdus halotolerans
KEGG pathway phao03018
Organism: Parasphingorhabdus halotolerans (Prokaryotes > Bacteria > Alphaproteobacteria > Parasphingorhabdus)
Derived from the reference map by orthology, which does not show that the pathway is active here.
Class: Genetic Information Processing > Folding, sorting and degradation

Genes
  HF685_00270: RNA pyrophosphohydrolase [K08311; EC 3.6.1.-]
  HF685_04600: Rne/Rng family ribonuclease [K08300; EC 3.1.26.12]
  pnp (HF685_04365): polyribonucleotide nucleotidyltransferase [K00962; EC 2.7.7.8]
  HF685_05050: DEAD/DEAH box helicase [K11927; EC 5.6.2.7]
  rnr (HF685_02285): ribonuclease R [K12573; EC 3.1.13.1]
  HF685_05820: DEAD/DEAH box helicase [K05592; EC 5.6.2.7]
  recQ (HF685_07145): DNA helicase RecQ [K03654; EC 5.6.2.4]
  rho (HF685_10575): transcription termination factor Rho [K03628]
  HF685_01200: ribonuclease J [K12574; EC 3.1.-.-]
  dnaK (HF685_06415): molecular chaperone DnaK [K04043]
  groL (HF685_09920): chaperonin GroEL [K04077; EC 5.6.1.7]
  HF685_02005: RNA chaperone Hfq [K03666]
  HF685_15890: RNA degradosome polyphosphate kinase [K00937; EC 2.7.4.1]
  HF685_08810: CCA tRNA nucleotidyltransferase [K00970; EC 2.7.7.19]
